MapMan bin: Photosynthesis > photophosphorylation > photosystem I > LHC-I complex > component LHCa4
Species: Gossypium hirsutum
Database: MapMan bin assignment (PLAZA 5.0)
Identifier: 1.1.4.1.4
Parent bin: Photosynthesis > photophosphorylation > photosystem I > LHC-I complex

Genes assigned to this bin (4):
Gohir.A07G065900 Gohir.A12G178300 Gohir.D07G070400 Gohir.D12G180700
